Organism: Microbispora cellulosiformans. Proteins placed by automatic annotation (unreviewed entries).

Sub-pathway: D-glyceraldehyde 3-phosphate and beta-D-fructose 6-phosphate from D-ribose 5-phosphate and D-xylulose 5-phosphate (non-oxidative stage)
Step 2 of 3: transaldolase (EC 2.2.1.2). Genes: tal (F5972_17430, A0A5J5K1N0)
  D-sedoheptulose 7-phosphate + D-glyceraldehyde 3-phosphate = D-erythrose 4-phosphate + beta-D-fructose 6-phosphate [RHEA:17053]

Sub-pathway: D-ribulose 5-phosphate from D-glucose 6-phosphate (oxidative stage)
Step 1 of 3: glucose-6-phosphate dehydrogenase (NADP(+)) (EC 1.1.1.49); glucose-6-phosphate dehydrogenase [NAD(P)(+)] (EC 1.1.1.363). Genes: zwf (F5972_17420, A0A5J5K0S6)
  D-glucose 6-phosphate + NADP(+) = 6-phospho-D-glucono-1,5-lactone + NADPH + H(+) [RHEA:15841]
Step 2 of 3: 6-phosphogluconolactonase (EC 3.1.1.31). Genes: pgl (F5972_17410, A0A5J5K131)
  6-phospho-D-glucono-1,5-lactone + H2O = 6-phospho-D-gluconate + H(+) [RHEA:12556]
Step 3 of 3: phosphogluconate dehydrogenase (NADP(+)-dependent, decarboxylating) (EC 1.1.1.44). Genes: gndA (F5972_04325, A0A5J5KA06)
  6-phospho-D-gluconate + NADP(+) = D-ribulose 5-phosphate + CO2 + NADPH [RHEA:10116]

Pathway: pentose phosphate pathway (carbohydrate degradation) in Microbispora cellulosiformans.
